Organism: Amphiplicatus metriothermophilus. Proteins placed by automatic annotation (unreviewed entries).

Sub-pathway: UDP-alpha-D-glucuronate from UDP-alpha-D-glucose
Step 1 of 1: UDP-glucose 6-dehydrogenase (EC 1.1.1.22). Genes: SAMN06297382_0300 (A0A239PJL3)
  UDP-alpha-D-glucose + 2 NAD(+) + H2O = UDP-alpha-D-glucuronate + 2 NADH + 3 H(+) [RHEA:23596]

Pathway: UDP-alpha-D-glucuronate biosynthesis (nucleotide-sugar biosynthesis) in Amphiplicatus metriothermophilus.
